MapMan bin: Protein homeostasis > ubiquitin-proteasome system > 26S proteasome > 20S core particle > beta-type components > component beta type-1
Species: Marchantia polymorpha
Database: MapMan bin assignment (PLAZA 5.0)
Identifier: 19.2.5.1.2.1
Parent bin: Protein homeostasis > ubiquitin-proteasome system > 26S proteasome > 20S core particle > beta-type components

Genes assigned to this bin (1):
- Mapoly0016s0041
